Ribosome biogenesis in eukaryotes - Pseudomonas serboccidentalis
KEGG pathway plis03008
Organism: Pseudomonas serboccidentalis (Prokaryotes > Bacteria > other Gammaproteobacteria > Pseudomonas)
Derived from the reference map by orthology, which does not show that the pathway is active here.
Only part of this genome's gene assignments is listed here.
Class: Genetic Information Processing > Translation

Genes:
rnc (NN484_01565): ribonuclease III [K03685; EC 3.1.26.3]
orn (NN484_19605): oligoribonuclease [K13288; EC 3.1.-.-]
